Glycolysis in Mucor ambiguus

Class: Carbohydrate degradation. Proteins placed by automatic annotation (unreviewed entries).

Sub-pathway: D-glyceraldehyde 3-phosphate and glycerone phosphate from D-glucose
Step 1 of 4: hexokinase (EC 2.7.1.1); glucokinase (EC 2.7.1.2). Genes: MAM1_0031d02416 (A0A0C9M2I3), MAM1_0011d01197 (A0A0C9MFE3)
  D-glucose + ATP = D-glucose 6-phosphate + ADP + H(+) [RHEA:17825]
  a D-hexose + ATP = a D-hexose 6-phosphate + ADP + H(+) [RHEA:22740]
  D-fructose + ATP = D-fructose 6-phosphate + ADP + H(+) [RHEA:16125]
Step 1 of 4: hexokinase (EC 2.7.1.1). Genes: MAM1_0001d00091 (A0A0C9M3L6), MAM1_0211c08068 (A0A0C9MLZ8)
  a D-hexose + ATP = a D-hexose 6-phosphate + ADP + H(+) [RHEA:22740]
  D-fructose + ATP = D-fructose 6-phosphate + ADP + H(+) [RHEA:16125]
Step 2 of 4: glucose-6-phosphate isomerase (EC 5.3.1.9). Genes: pgi (MAM1_0343d09857, A0A0C9MSA8)
  alpha-D-glucose 6-phosphate = beta-D-fructose 6-phosphate [RHEA:11816]
Step 3 of 4: 6-phosphofructokinase (EC 2.7.1.11). Genes: MAM1_0042c02959 (A0A0C9M8L1), MAM1_0073d04254 (A0A0C9MBY5)
  beta-D-fructose 6-phosphate + ATP = beta-D-fructose 1,6-bisphosphate + ADP + H(+) [RHEA:16109]
Step 4 of 4: fructose-bisphosphate aldolase (EC 4.1.2.13). Genes: MAM1_0118c05767 (A0A0C9MSK6), MAM1_0377c10168 (A0A0C9MT60)
  beta-D-fructose 1,6-bisphosphate = D-glyceraldehyde 3-phosphate + dihydroxyacetone phosphate [RHEA:14729]

Sub-pathway: D-glyceraldehyde 3-phosphate from glycerone phosphate
Step 1 of 1: triose-phosphate isomerase (EC 5.3.1.1). Genes: MAM1_0003d00334 (A0A0C9MG19)
  D-glyceraldehyde 3-phosphate = dihydroxyacetone phosphate [RHEA:18585]

Sub-pathway: pyruvate from D-glyceraldehyde 3-phosphate
Step 1 of 5: glyceraldehyde-3-phosphate dehydrogenase (phosphorylating) (EC 1.2.1.12); glyceraldehyde-3-phosphate dehydrogenase (NAD(P)(+)) (phosphorylating) (EC 1.2.1.59). Genes: MAM1_0027c02165 (A0A0C9M724), MAM1_0119d05807 (A0A0C9M7Y1), MAM1_0171c07186 (A0A0C9MJU2)
  D-glyceraldehyde 3-phosphate + phosphate + NAD(+) = (2R)-3-phospho-glyceroyl phosphate + NADH + H(+) [RHEA:10300]
Step 3 of 5: phosphoglycerate mutase (2,3-diphosphoglycerate-dependent) (EC 5.4.2.11); phosphoglycerate mutase (2,3-diphosphoglycerate-independent) (EC 5.4.2.12). Genes: MAM1_0002d00192 (A0A0C9M3T9)
  (2R)-2-phosphoglycerate = (2R)-3-phosphoglycerate [RHEA:15901]
Step 4 of 5: phosphopyruvate hydratase (EC 4.2.1.11). Genes: MAM1_0323c09668 (A0A0C9MH88), MAM1_0157d06840 (A0A0C9MIX1)
  (2R)-2-phosphoglycerate = phosphoenolpyruvate + H2O [RHEA:10164]
Step 5 of 5: pyruvate kinase (EC 2.7.1.40). Genes: MAM1_0162d06962 (A0A0C9LVW1), MAM1_0135d06274 (A0A0C9MHL9), MAM1_0034c02593 (A0A0C9MJ49)
  pyruvate + ATP = phosphoenolpyruvate + ADP + H(+) [RHEA:18157]

Not placed at a step:
Other members. Genes: MAM1_0219c08240 (A0A0C9LWL3), MAM1_0047d03184 (A0A0C9M972), MAM1_0169d07133 (A0A0C9MAR2), MAM1_0004c00488 (A0A0C9MDJ9), MAM1_0283c09216 (A0A0C9MQF3), MAM1_0316d09589 (A0A0C9MRG8)
